Organism: Ferribacterium limneticum 77, genome GCF_020510565.1 (Betaproteobacteria); 6 of 8 orthologous groups of one pathway present.

- UbiE, Ubiquinone/menaquinone biosynthesis C-methylase UbiE/MenG (COG2226): KI610_RS00705 (WP_226496818.1, 199 aa), KI610_RS00855 (WP_226496848.1, 196 aa), KI610_RS01510 (WP_226496964.1, 281 aa), KI610_RS03045 (WP_226497221.1, 197 aa), KI610_RS08710 (WP_226498250.1, 203 aa), KI610_RS09430 (WP_226498388.1, 430 aa), KI610_RS09930 (WP_226498485.1, 194 aa), KI610_RS10785 (WP_226494979.1, 276 aa), KI610_RS12015 (WP_226495201.1, 255 aa), KI610_RS12490 (WP_226495292.1, 236 aa), KI610_RS14595 (WP_226495690.1, 238 aa), KI610_RS15375 (WP_226495839.1, 253 aa), KI610_RS16735 (WP_226496081.1, 297 aa), KI610_RS19535 (WP_319004197.1, 245 aa)
- BioF, 7-keto-8-aminopelargonate synthetase (COG0156; EC 2.3.1.47): KI610_RS09395 (WP_226498382.1, 442 aa), KI610_RS15365 (WP_226495837.1, 391 aa)
  6-carboxyhexanoyl-[ACP] + L-alanine + H(+) = (8S)-8-amino-7-oxononanoate + holo-[ACP] + CO2
- BioA, Adenosylmethionine-8-amino-7-oxononanoate aminotransferase (COG0161; EC 2.6.1.62): KI610_RS15345 (WP_226495833.1, 448 aa)
  (8S)-8-amino-7-oxononanoate + S-adenosyl-L-methionine = S-adenosyl-4-methylsulfanyl-2-oxobutanoate + (7R,8S)-7,8-diammoniononanoate
- BioD, Dethiobiotin synthetase (COG0132; EC 6.3.3.3): KI610_RS15380 (WP_226495840.1, 221 aa)
  (7R,8S)-7,8-diammoniononanoate + CO2 + ATP = (4R,5S)-dethiobiotin + ADP + phosphate + 3 H(+)
- BioB, Biotin synthase (COG0502; EC 2.8.1.6): KI610_RS16740 (WP_226496082.1, 327 aa)
  (4R,5S)-dethiobiotin + (sulfur carrier)-SH + 2 reduced [2Fe-2S]-[ferredoxin] + 2 S-adenosyl-L-methionine = (sulfur carrier)-H + biotin + 2 5'-deoxyadenosine + 2 L-methionine + 2 oxidized [2Fe-2S]-[ferredoxin]
- BirA2, Biotin-protein ligase (COG0340; EC 6.3.4.15): KI610_RS18035 (WP_226496327.1, 263 aa)
  biotin + L-lysyl-[protein] + ATP = N(6)-biotinyl-L-lysyl-[protein] + AMP + diphosphate + H(+)
Not found in this genome: CypX (COG2124), BioW (COG1424)

Pathway or system: Biotin biosynthesis.
